Tetrahydrofolate interconversion in Romboutsia lituseburensis DSM 797

Class: One-carbon metabolism. Proteins placed by automatic annotation (unreviewed entries).

Member: glycine hydroxymethyltransferase (EC 2.1.2.1). Genes: glyA (SAMN04515677_106187, A0A1G9RBT8)
  (6R)-5,10-methylene-5,6,7,8-tetrahydrofolate + glycine + H2O = (6S)-5,6,7,8-tetrahydrofolate + L-serine [RHEA:15481]
Member: methylenetetrahydrofolate reductase (NADH) (EC 1.5.1.54); methylenetetrahydrofolate reductase [NAD(P)H] (EC 1.5.1.20). Genes: SAMN04515677_10695 (A0A1G9R4S7)
  (6S)-5-methyl-5,6,7,8-tetrahydrofolate + NAD(+) = (6R)-5,10-methylene-5,6,7,8-tetrahydrofolate + NADH + H(+) [RHEA:19821]
Member: formate--tetrahydrofolate ligase (EC 6.3.4.3). Genes: fhs (SAMN04515677_10691, A0A1G9R6W5)
  (6S)-5,6,7,8-tetrahydrofolate + formate + ATP = (6R)-10-formyltetrahydrofolate + ADP + phosphate [RHEA:20221]
Member: methylenetetrahydrofolate dehydrogenase (NADP(+)) (EC 1.5.1.5); methenyltetrahydrofolate cyclohydrolase (EC 3.5.4.9). Genes: folD (SAMN04515677_10693, A0A1G9R4Q9)
  (6R)-5,10-methylene-5,6,7,8-tetrahydrofolate + NADP(+) = (6R)-5,10-methenyltetrahydrofolate + NADPH [RHEA:22812]
  (6R)-5,10-methenyltetrahydrofolate + H2O = (6R)-10-formyltetrahydrofolate + H(+) [RHEA:23700]
